Lyases: carbon-nitrogen lyases (EC 4.3) in the metabolic network seed_Opt208964_1 of Pseudomonas aeruginosa (strain ATCC 15692 / DSM 22644 / CIP 104116 / JCM 14847 / LMG 12228 / 1C / PRS 101 / PAO1)

- L-ornithine ammonia-lyase (cyclizing; L-proline-forming) (rxn00471): L-ornithine => L-proline + NH4(+) [cytoplasm]. Genes: peg.3861 or peg.4905. EC 4.3.1.12
- D-serine ammonia-lyase (rxn00166): D-serine => pyruvate + NH4(+) [cytoplasm]. Genes: peg.3357. EC 4.3.1.18
- L-threonine ammonia-lyase (2-oxobutanoate-forming) (rxn00737): L-threonine => 2-oxobutanoate + NH4(+) [cytoplasm]. Genes: peg.1327 or peg.332. EC 4.3.1.19, 4.3.1.17
- L-Aspartate-4-semialdehyde hydro-lyase (adding pyruvate and cyclizing) (rxn01644): pyruvate + L-aspartate 4-semialdehyde => H(+) + (S)-2,3-dihydrodipicolinate + 2 H2O [cytoplasm]. Genes: (peg.1011 and peg.224) or (peg.1011 and peg.4187). EC 4.3.3.7
- 2-(Nomega-L-arginino)succinate arginine-lyase (fumarate-forming) (rxn00802): H(+) + fumarate + L-arginine <=> Argininosuccinic acid [cytoplasm]. Genes: peg.5260. EC 4.3.2.1
- L-serine ammonia-lyase (rxn00165): L-serine => pyruvate + NH4(+) [cytoplasm]. Genes: peg.2443 or peg.5376. EC 4.3.1.17, 4.3.1.19
- R04558 (rxn03135): 5-[(5-phospho-1-deoxy-D-ribulos-1-ylimino)methylamino]-1-(5-phospho-beta-D-ribosyl)imidazole-4-carboxamide + L-glutamine => 5-amino-1-(5-phospho-beta-D-ribosyl)imidazole-4-carboxamide + D-erythro-1-(imidazol-4-yl)glycerol 3-phosphate + H(+) + L-glutamate [cytoplasm]. Genes: peg.5139. EC 4.3.2.10
- 1-(5'-Phosphoribosyl)-5-amino-4-(N-succinocarboxamide)-imidazole AMP-lyase (rxn03136): 5-amino-1-(5-phospho-beta-D-ribosyl)imidazole-4-carboxamide + fumarate <=> (2S)-2-[5-amino-1-(5-phospho-beta-D-ribosyl)imidazole-4-carboxamido]succinate [cytoplasm]. Genes: peg.2629. EC 4.3.2.2
- N6-(1,2-dicarboxyethyl)AMP AMP-lyase (fumarate-forming) (rxn00800): N6-(1,2-Dicarboxyethyl)-AMP <=> AMP + 4 H(+) + fumarate [cytoplasm]. Genes: peg.2629. EC 4.3.2.2
- L-histidine ammonia-lyase (urocanate-forming) (rxn00867): L-histidine => trans-urocanate + NH4(+) [cytoplasm]. Genes: peg.5090 or peg.5095. EC 4.3.1.3
- L-Aspartate ammonia-lyase (rxn00347): L-aspartate <=> NH4(+) + fumarate [cytoplasm]. Genes: peg.5426. EC 4.3.1.1
- ethanolamine ammonia-lyase (acetaldehyde-forming) (rxn00539): ethanolamine => NH4(+) + acetaldehyde [cytoplasm]. Genes: peg.4023 and peg.4024. EC 4.3.1.7
